MapMan bin: Cytoskeleton organisation > microfilament network > actin polymerisation > Arp2/3 actin polymerization initiation complex > component ArpC1
Species: Glycine max
Database: MapMan bin assignment (PLAZA 5.0)
Identifier: 20.2.2.1.3
Parent bin: Cytoskeleton organisation > microfilament network > actin polymerisation > Arp2/3 actin polymerization initiation complex

Genes assigned to this bin (3):
- LOC100789138 (actin-related protein 2/3 complex subunit 1-like)
- LOC100804478 (actin-related protein 2/3 complex subunit 1B)
- LOC100778212 (actin-related protein 2/3 complex subunit 1B)
